L-valine degradation in Fusarium venenatum

Class: Amino-acid degradation. Proteins placed by automatic annotation (unreviewed entries).

Member: 3-hydroxyisobutyrate dehydrogenase (EC 1.1.1.31). Genes: A0A2L2U177
  3-hydroxy-2-methylpropanoate + NAD(+) = 2-methyl-3-oxopropanoate + NADH + H(+) [RHEA:17681]
